Peptide metabolism in Clostridioides difficile ERR2221119
Subsystem of AGORA2 Clostridioides difficile ERR2221119, a genome-scale metabolic model of Clostridioides difficile ERR2221119, version 2.01. It holds 18 reactions and 7 genes.

1. Hydrolysis of L-alanyl-L-aspartate, EC 3.4.11.23
   L-alanyl-L-aspartate + H2O <-> L-alanine + L-aspartate  (cytosol)
   Genes: (ERR2221119.contigs.RAST.CDS.185 or ERR2221119.contigs.RAST.CDS.2070) or ERR2221119.contigs.RAST.CDS.1517 or (ERR2221119.contigs.RAST.CDS.2589 or ERR2221119.contigs.RAST.CDS.3065 or ERR2221119.contigs.RAST.CDS.3115) or ERR2221119.contigs.RAST.CDS.1133

2. Hydrolysis of L-alanyl-L-glutamine, EC 3.4.11.23
   L-alanyl-L-glutamine + H2O <-> L-alanine + L-glutamine  (cytosol)
   Genes: (ERR2221119.contigs.RAST.CDS.185 or ERR2221119.contigs.RAST.CDS.2070) or ERR2221119.contigs.RAST.CDS.1517 or (ERR2221119.contigs.RAST.CDS.3115 or ERR2221119.contigs.RAST.CDS.3065 or ERR2221119.contigs.RAST.CDS.2589) or ERR2221119.contigs.RAST.CDS.1133

3. Hydrolysis of L-alanyl-L-glutamate, EC 3.4.11.23
   L-alanyl-L-glutamate + H2O <-> L-alanine + L-glutamate  (cytosol)
   Genes: (ERR2221119.contigs.RAST.CDS.185 or ERR2221119.contigs.RAST.CDS.2070) or ERR2221119.contigs.RAST.CDS.1517 or (ERR2221119.contigs.RAST.CDS.3115 or ERR2221119.contigs.RAST.CDS.2589 or ERR2221119.contigs.RAST.CDS.3065) or ERR2221119.contigs.RAST.CDS.1133

4. Hydrolysis of L-alanylglycine, EC 3.4.11.23
   L-alanylglycine + H2O <-> L-alanine + Glycine  (cytosol)
   Genes: (ERR2221119.contigs.RAST.CDS.185 or ERR2221119.contigs.RAST.CDS.2070) or ERR2221119.contigs.RAST.CDS.1517 or (ERR2221119.contigs.RAST.CDS.3065 or ERR2221119.contigs.RAST.CDS.2589 or ERR2221119.contigs.RAST.CDS.3115) or ERR2221119.contigs.RAST.CDS.1133

5. Hydrolysis of L-alanyl-L-histidine, EC 3.4.11.23
   L-alanyl-L-histidine + H2O <-> L-alanine + L-histidine  (cytosol)
   Genes: (ERR2221119.contigs.RAST.CDS.185 or ERR2221119.contigs.RAST.CDS.2070) or ERR2221119.contigs.RAST.CDS.1517 or (ERR2221119.contigs.RAST.CDS.3115 or ERR2221119.contigs.RAST.CDS.3065 or ERR2221119.contigs.RAST.CDS.2589) or ERR2221119.contigs.RAST.CDS.1133

6. Hydrolysis of L-alanyl-L-leucine, EC 3.4.11.23
   L-alanyl-L-leucine + H2O <-> L-alanine + L-leucine  (cytosol)
   Genes: (ERR2221119.contigs.RAST.CDS.185 or ERR2221119.contigs.RAST.CDS.2070) or ERR2221119.contigs.RAST.CDS.1517 or (ERR2221119.contigs.RAST.CDS.2589 or ERR2221119.contigs.RAST.CDS.3065 or ERR2221119.contigs.RAST.CDS.3115) or ERR2221119.contigs.RAST.CDS.1133

7. Hydrolysis of L-alanyl-L-threonine, EC 3.4.11.23
   L-alanyl-L-threonine + H2O <-> L-alanine + L-threonine  (cytosol)
   Genes: (ERR2221119.contigs.RAST.CDS.2070 or ERR2221119.contigs.RAST.CDS.185) or ERR2221119.contigs.RAST.CDS.1517 or (ERR2221119.contigs.RAST.CDS.3115 or ERR2221119.contigs.RAST.CDS.3065 or ERR2221119.contigs.RAST.CDS.2589) or ERR2221119.contigs.RAST.CDS.1133

8. Hydrolysis of L-methionyl-L-alanine, EC 3.4.11.23
   H2O + L-methionyl-L-alanine <-> L-alanine + L-methionine  (cytosol)
   Genes: (ERR2221119.contigs.RAST.CDS.2070 or ERR2221119.contigs.RAST.CDS.185) or ERR2221119.contigs.RAST.CDS.1517 or (ERR2221119.contigs.RAST.CDS.3115 or ERR2221119.contigs.RAST.CDS.2589 or ERR2221119.contigs.RAST.CDS.3065) or ERR2221119.contigs.RAST.CDS.1133

9. Hydrolysis of Glycyl-L-methionine, EC 3.4.11.23
   Glycyl-L-methionine + H2O <-> Glycine + L-methionine  (cytosol)
   Genes: (ERR2221119.contigs.RAST.CDS.185 or ERR2221119.contigs.RAST.CDS.2070) or ERR2221119.contigs.RAST.CDS.1517 or (ERR2221119.contigs.RAST.CDS.3115 or ERR2221119.contigs.RAST.CDS.2589 or ERR2221119.contigs.RAST.CDS.3065) or ERR2221119.contigs.RAST.CDS.1133

10. Hydrolysis of Glycyl-L-asparagine, EC 3.4.11.23
   Glycyl-L-asparagine + H2O <-> L-asparagine + Glycine  (cytosol)
   Genes: (ERR2221119.contigs.RAST.CDS.2070 or ERR2221119.contigs.RAST.CDS.185) or ERR2221119.contigs.RAST.CDS.1517 or (ERR2221119.contigs.RAST.CDS.3115 or ERR2221119.contigs.RAST.CDS.3065 or ERR2221119.contigs.RAST.CDS.2589) or ERR2221119.contigs.RAST.CDS.1133

11. Hydrolysis of Glycyl-L-aspartate, EC 3.4.11.23
   Glycyl-L-aspartate + H2O <-> L-aspartate + Glycine  (cytosol)
   Genes: (ERR2221119.contigs.RAST.CDS.2070 or ERR2221119.contigs.RAST.CDS.185) or ERR2221119.contigs.RAST.CDS.1517 or (ERR2221119.contigs.RAST.CDS.3115 or ERR2221119.contigs.RAST.CDS.3065 or ERR2221119.contigs.RAST.CDS.2589) or ERR2221119.contigs.RAST.CDS.1133

12. Hydrolysis of Glycyl-L-glutamine, EC 3.4.11.23
   Glycyl-L-glutamine + H2O <-> L-glutamine + Glycine  (cytosol)
   Genes: (ERR2221119.contigs.RAST.CDS.185 or ERR2221119.contigs.RAST.CDS.2070) or ERR2221119.contigs.RAST.CDS.1517 or (ERR2221119.contigs.RAST.CDS.3115 or ERR2221119.contigs.RAST.CDS.3065 or ERR2221119.contigs.RAST.CDS.2589) or ERR2221119.contigs.RAST.CDS.1133

13. Hydrolysis of Glycyl-L-glutamate, EC 3.4.11.23
   Glycyl-L-glutamate + H2O <-> L-glutamate + Glycine  (cytosol)
   Genes: (ERR2221119.contigs.RAST.CDS.185 or ERR2221119.contigs.RAST.CDS.2070) or ERR2221119.contigs.RAST.CDS.1517 or (ERR2221119.contigs.RAST.CDS.3115 or ERR2221119.contigs.RAST.CDS.3065 or ERR2221119.contigs.RAST.CDS.2589) or ERR2221119.contigs.RAST.CDS.1133

14. Hydrolysis of Glycylleucine, EC 3.4.11.2
   Glycylleucine + H2O <-> Glycine + L-leucine  (cytosol)
   Genes: (ERR2221119.contigs.RAST.CDS.2070 or ERR2221119.contigs.RAST.CDS.185) or ERR2221119.contigs.RAST.CDS.1517 or (ERR2221119.contigs.RAST.CDS.3115 or ERR2221119.contigs.RAST.CDS.3065 or ERR2221119.contigs.RAST.CDS.2589) or ERR2221119.contigs.RAST.CDS.1133

15. Hydrolysis of Glycylphenylalanine, EC 3.4.11.2
   Glycylphenylalanine + H2O <-> Glycine + L-phenylalanine  (cytosol)
   Genes: (ERR2221119.contigs.RAST.CDS.185 or ERR2221119.contigs.RAST.CDS.2070) or ERR2221119.contigs.RAST.CDS.1517 or (ERR2221119.contigs.RAST.CDS.3065 or ERR2221119.contigs.RAST.CDS.2589 or ERR2221119.contigs.RAST.CDS.3115) or ERR2221119.contigs.RAST.CDS.1133

16. Hydrolysis of Prolylglycine, EC 3.4.13.18
   Glycylproline + H2O <-> Glycine + L-proline  (cytosol)
   Genes: (ERR2221119.contigs.RAST.CDS.185 or ERR2221119.contigs.RAST.CDS.2070) or ERR2221119.contigs.RAST.CDS.1517 or (ERR2221119.contigs.RAST.CDS.2589 or ERR2221119.contigs.RAST.CDS.3065 or ERR2221119.contigs.RAST.CDS.3115) or ERR2221119.contigs.RAST.CDS.1133

17. Hydrolysis of Glycyl-L-tyrosine, EC 3.4.11.23
   Glycyl-L-tyrosine + H2O <-> Glycine + L-tyrosine  (cytosol)
   Genes: (ERR2221119.contigs.RAST.CDS.185 or ERR2221119.contigs.RAST.CDS.2070) or ERR2221119.contigs.RAST.CDS.1517 or (ERR2221119.contigs.RAST.CDS.3115 or ERR2221119.contigs.RAST.CDS.2589 or ERR2221119.contigs.RAST.CDS.3065) or ERR2221119.contigs.RAST.CDS.1133

18. Gly-Cys aminopeptidase
   Gly-Cys + H2O -> L-cysteine + Glycine  (cytosol)
   Genes: (ERR2221119.contigs.RAST.CDS.185 or ERR2221119.contigs.RAST.CDS.2070) or ERR2221119.contigs.RAST.CDS.1517 or (ERR2221119.contigs.RAST.CDS.2589 or ERR2221119.contigs.RAST.CDS.3065 or ERR2221119.contigs.RAST.CDS.3115) or ERR2221119.contigs.RAST.CDS.1133